AMP biosynthesis via de novo pathway in Saccharomyces pastorianus

Class: Purine metabolism. Proteins placed by automatic annotation (unreviewed entries).

Sub-pathway: AMP from IMP
Step 1 of 2: adenylosuccinate synthase (EC 6.3.4.4). Genes: ADE12_1 (GRS66_004326, A0A6C1DXY9), ADE12_2 (GRS66_010254, A0A6C1EG20)
  IMP + L-aspartate + GTP = N(6)-(1,2-dicarboxyethyl)-AMP + GDP + phosphate + 2 H(+) [RHEA:15753]
Step 2 of 2: adenylosuccinate lyase (EC 4.3.2.2). Genes: ADE13_1 (GRS66_003665, A0A6C1DXE0), ADE13_2 (GRS66_009564, A0A6C1ECD0)
  (2S)-2-[5-amino-1-(5-phospho-beta-D-ribosyl)imidazole-4-carboxamido]succinate = 5-amino-1-(5-phospho-beta-D-ribosyl)imidazole-4-carboxamide + fumarate [RHEA:23920]
  N(6)-(1,2-dicarboxyethyl)-AMP = fumarate + AMP [RHEA:16853]
